Pathway: Thiamine metabolism - Brenneria nigrifluens
KEGG pathway bng00730
Organism: Brenneria nigrifluens (Prokaryotes > Bacteria > Enterobacteria > Brenneria)
Projected from a reference pathway through KEGG orthologs, so not all of it need apply to this organism.
Class: Metabolism > Metabolism of cofactors and vitamins

Thiamine biosynthesis, prokaryotes, AIR (+ DXP/tyrosine) => TMP/TPP (module M00127, complete in this genome):
1) Sulfur-carrier protein => Adenylyl-[sulfur-carrier protein]. Sulfur-carrier protein + ATP <=> Adenylyl-[sulfur-carrier protein] + Diphosphate (R07459, EC 2.7.7.73). Catalysed by sulfur carrier protein ThiS adenylyltransferase: EH206_21160.
2) Adenylyl-[sulfur-carrier protein] => Thiocarboxy-[sulfur-carrier protein]. [Enzyme]-S-sulfanylcysteine + Adenylyl-[sulfur-carrier protein] + Reduced acceptor <=> AMP + Thiocarboxy-[sulfur-carrier protein] + [Enzyme]-cysteine + Acceptor (R07461, EC 2.8.1.4). Catalysed by tRNA uracil 4-sulfurtransferase: thiI (EH206_16955).
3) New starting compound: L-Tyrosine => Iminoglycine. L-Tyrosine + S-Adenosyl-L-methionine + Reduced acceptor <=> Iminoglycine + 4-Cresol + 5'-Deoxyadenosine + L-Methionine + Acceptor (R10246, EC 4.1.99.19). Catalysed by 2-iminoacetate synthase: thiH (EH206_21175).
4) 1-Deoxy-D-xylulose 5-phosphate + Iminoglycine + Thiocarboxy-[sulfur-carrier protein] => 2-[(2R,5Z)-2-Carboxy-4-methylthiazol-5(2H)-ylidene]ethyl phosphate. 1-Deoxy-D-xylulose 5-phosphate + Iminoglycine + Thiocarboxy-[sulfur-carrier protein] <=> 2-[(2R,5Z)-2-Carboxy-4-methylthiazol-5(2H)-ylidene]ethyl phosphate + Sulfur-carrier protein + 2 H2O (R10247, EC 2.8.1.10). Catalysed by thiazole synthase: EH206_21170.
5) 2-[(2R,5Z)-2-Carboxy-4-methylthiazol-5(2H)-ylidene]ethyl phosphate => 2-(2-Carboxy-4-methylthiazol-5-yl)ethyl phosphate. Reaction R09977. No gene is listed for this step.
6) New starting compound: Aminoimidazole ribotide => 4-Amino-2-methyl-5-(phosphooxymethyl)pyrimidine. Aminoimidazole ribotide + S-Adenosyl-L-methionine <=> 4-Amino-2-methyl-5-(phosphooxymethyl)pyrimidine + 5'-Deoxyadenosine + L-Methionine + Formate + CO (R03472, EC 4.1.99.17). Catalysed by phosphomethylpyrimidine synthase: thiC (EH206_21150).
7) 4-Amino-2-methyl-5-(phosphooxymethyl)pyrimidine => 4-Amino-5-hydroxymethyl-2-methylpyrimidine diphosphate. ATP + 4-Amino-2-methyl-5-(phosphooxymethyl)pyrimidine <=> ADP + 4-Amino-5-hydroxymethyl-2-methylpyrimidine diphosphate (R04509, EC 2.7.4.7). Catalysed by hydroxymethylpyrimidine/phosphomethylpyrimidine kinase: thiD (EH206_06270).
8) 4-Amino-5-hydroxymethyl-2-methylpyrimidine diphosphate + 2-(2-Carboxy-4-methylthiazol-5-yl)ethyl phosphate => Thiamin monophosphate. 4-Amino-5-hydroxymethyl-2-methylpyrimidine diphosphate + 2-(2-Carboxy-4-methylthiazol-5-yl)ethyl phosphate <=> Thiamin monophosphate + Diphosphate + CO2 (R10712, EC 2.5.1.3). Catalysed by thiamine-phosphate pyrophosphorylase: EH206_21155.
9) Thiamin monophosphate => Thiamin diphosphate. ATP + Thiamin monophosphate <=> ADP + Thiamin diphosphate (R00617, EC 2.7.4.16). Catalysed by thiamine-monophosphate kinase: EH206_16980.

Thiamine salvage pathway, HMP/HET => TMP (module M00899, complete in this genome):
1) 5-(2-Hydroxyethyl)-4-methylthiazole => 4-Methyl-5-(2-phosphooxyethyl)thiazole. ATP + 5-(2-Hydroxyethyl)-4-methylthiazole <=> ADP + 4-Methyl-5-(2-phosphooxyethyl)thiazole (R04448, EC 2.7.1.50). Catalysed by hydroxyethylthiazole kinase: EH206_06265.
2) New starting compound: 4-Amino-5-hydroxymethyl-2-methylpyrimidine => 4-Amino-2-methyl-5-(phosphooxymethyl)pyrimidine. ATP + 4-Amino-5-hydroxymethyl-2-methylpyrimidine <=> ADP + 4-Amino-2-methyl-5-(phosphooxymethyl)pyrimidine (R03471, EC 2.7.1.49). Catalysed by hydroxymethylpyrimidine/phosphomethylpyrimidine kinase: thiD.
3) 4-Amino-2-methyl-5-(phosphooxymethyl)pyrimidine => 4-Amino-5-hydroxymethyl-2-methylpyrimidine diphosphate. Reaction R04509 (thiD), as in step 7 of module M00127.
4) 4-Amino-5-hydroxymethyl-2-methylpyrimidine diphosphate + 4-Methyl-5-(2-phosphooxyethyl)thiazole => Thiamin monophosphate. 4-Amino-5-hydroxymethyl-2-methylpyrimidine diphosphate + 4-Methyl-5-(2-phosphooxyethyl)thiazole <=> Diphosphate + Thiamin monophosphate (R03223, EC 2.5.1.3). Catalysed by thiamine-phosphate pyrophosphorylase: EH206_21155.

Further reactions:
  Thiamin monophosphate => Thiamine. Thiamin monophosphate + H2O <=> Thiamine + Orthophosphate (R02135, EC 3.1.3.1, 3.1.3.100). Catalysed by alkaline phosphatase: EH206_01865; ribosome biogenesis GTPase / thiamine phosphate phosphatase: rsgA (EH206_02575).
  Thiamin diphosphate => Thiamin monophosphate. Thiamin diphosphate + H2O <=> Thiamin monophosphate + Orthophosphate (R00615, EC 3.6.1.-). Catalysed by ribosome biogenesis GTPase / thiamine phosphate phosphatase: rsgA.
  Thiamin diphosphate => Thiamin triphosphate. Thiamin diphosphate + ADP <=> Thiamin triphosphate + AMP (R11319, EC 2.7.4.3). Catalysed by adenylate kinase: EH206_16630.
  Thiamine => Thiamin monophosphate. ATP + Thiamine <=> ADP + Thiamin monophosphate (R02134, EC 2.7.1.89). Catalysed by thiamine kinase: EH206_08440.
  D-Glyceraldehyde 3-phosphate + Pyruvate => 1-Deoxy-D-xylulose 5-phosphate. Pyruvate + D-Glyceraldehyde 3-phosphate <=> 1-Deoxy-D-xylulose 5-phosphate + CO2 (R05636, EC 2.2.1.7). Catalysed by 1-deoxy-D-xylulose-5-phosphate synthase: EH206_16970.
  [Enzyme]-cysteine + L-Cysteine => [Enzyme]-S-sulfanylcysteine. [Enzyme]-cysteine + L-Cysteine <=> [Enzyme]-S-sulfanylcysteine + L-Alanine (R07460, EC 2.8.1.7). Catalysed by cysteine desulfurase: EH206_05900, nifS (EH206_10205).

Modules complete in this genome:
  Thiamine biosynthesis, prokaryotes, AIR (+ DXP/tyrosine) => TMP/TPP (M00127)
  Thiamine salvage pathway, HMP/HET => TMP (M00899)
